Target: Leprotl1
Organism: Rattus norvegicus (translated from human by orthology)
Evidence: text mining, prediction, high-throughput screens or automatic expansion of pathway diagrams; not curated as such by hand
Identifier: A0A8I6AFY7

Text-mined or predicted regulation:
Transcription factors without a cited paper, each regulates transcription of Leprotl1: A0A8I5ZMQ8, A6IHU9, Egr1, Esr1, Gata2, Gata3, Hnf4a [PAZAR, DoRothEA confidence D]; Ets1 [ARACNe-GTEx, PAZAR, DoRothEA confidence D]; Irf9 [ReMap, DoRothEA confidence D]